# Limonene and pinene degradation - Microvirga ossetica
KEGG pathway moc00903
Organism: Microvirga ossetica (Prokaryotes > Bacteria > Alphaproteobacteria > Microvirga)
Genes are placed on KEGG's reference pathway by orthology. The organism may not use every step.
Class: Metabolism > Metabolism of terpenoids and polyketides

[Reactions]
  (3S,6R)-6-Isopropenyl-3-methyl-2-oxo-oxepanone => (5R)-6-Hydroxy-5-isopropenyl-2-methylhexanoate. (3S,6R)-6-Isopropenyl-3-methyl-2-oxo-oxepanone + H2O <=> (5R)-6-Hydroxy-5-isopropenyl-2-methylhexanoate (R06391, EC 3.1.1.83). Catalysed by epsilon-lactone hydrolase: BB934_24820.
  (4R,7R)-4-Isopropenyl-7-methyl-2-oxo-oxepanone => (3R)-6-Hydroxy-3-isopropenyl-heptanoate. (4R,7R)-4-Isopropenyl-7-methyl-2-oxo-oxepanone + H2O <=> (3R)-6-Hydroxy-3-isopropenyl-heptanoate (R06390, EC 3.1.1.83). Catalysed by epsilon-lactone hydrolase: BB934_24820.
  Perillyl aldehyde => Perillic acid. Perillyl aldehyde + H2O + NAD+ <=> Perillic acid + NADH + H+ (R06366, EC 1.2.1.3). Catalysed by aldehyde dehydrogenase (NAD+): BB934_23695, BB934_41980, BB934_36160, BB934_22530.
  (3S,6S)-6-Isopropenyl-3-methyl-2-oxo-oxepanone => (5S)-6-Hydroxy-5-isopropenyl-2-methylhexanoate. (3S,6S)-6-Isopropenyl-3-methyl-2-oxo-oxepanone + H2O <=> (5S)-6-Hydroxy-5-isopropenyl-2-methylhexanoate (R06393, EC 3.1.1.83). Catalysed by epsilon-lactone hydrolase: BB934_24820.
  (4S,7R)-4-Isopropenyl-7-methyl-2-oxo-oxepanone => (3S)-6-Hydroxy-3-isopropenyl-heptanoate. (4S,7R)-4-Isopropenyl-7-methyl-2-oxo-oxepanone + H2O <=> (3S)-6-Hydroxy-3-isopropenyl-heptanoate (R06392, EC 3.1.1.83). Catalysed by epsilon-lactone hydrolase: BB934_24820.
